Fatty acid synthesis in Holdemania massiliensis AP2
Subsystem of AGORA2 Holdemania massiliensis AP2, a genome-scale metabolic model of Holdemania massiliensis AP2, version 2.01. It holds 74 reactions and 9 genes.
Reactions are grouped by the subsystem they have in other AGORA2 strains.

- 3-Oxodecanoyl-[acyl-carrier protein] + H+ + NADPH <=> (R)-3-Hydroxydecanoyl-[acyl-carrier protein] + NADP+ in the cytoplasm. 3-oxoacyl-[acyl-carrier-protein] reductase (n-C10:0) (EC 1.1.1.100), encoded by BN162_RS10065 or BN162_RS04410 or BN162_RS07310 or BN162_RS01790 or BN162_RS03775 or BN162_RS11045.
- 10-methyl-3-oxo-undecanoyl-ACP + H+ + NADPH <=> 10-methyl-3-hydroxy-undecanoyl-ACP + NADP+ in the cytoplasm. 10-methyl-3-oxo-undecanoyl-ACPNADP+ oxidoreductase (EC 1.1.1.100), encoded by BN162_RS10065 or BN162_RS01790 or BN162_RS07310 or BN162_RS04410 or BN162_RS03775 or BN162_RS11045.
- 3-Oxododecanoyl-[acyl-carrier protein] + H+ + NADPH <=> (R)-3-Hydroxydodecanoyl-[acyl-carrier protein] + NADP+ in the cytoplasm. 3-oxoacyl-[acyl-carrier-protein] reductase (n-C12:0) (EC 1.1.1.100), encoded by BN162_RS03775 or BN162_RS10065 or BN162_RS07310 or BN162_RS01790 or BN162_RS04410 or BN162_RS11045.
- 12-methyl-3-oxo-tridecanoyl-ACP + H+ + NADPH <=> 12-methyl-3-hydroxy-tridecanoyl-ACP + NADP+ in the cytoplasm. 12-methyl-3-oxo-tridecanoyl-ACPNADP+ oxidoreductase (EC 1.1.1.100), encoded by BN162_RS10065 or BN162_RS01790 or BN162_RS07310 or BN162_RS04410 or BN162_RS03775 or BN162_RS11045.
- 3-Oxotetradecanoyl-[acyl-carrier protein] + H+ + NADPH <=> (R)-3-Hydroxytetradecanoyl-[acyl-carrier protein] + NADP+ in the cytoplasm. 3-oxoacyl-[acyl-carrier-protein] reductase (n-C14:0) (EC 1.1.1.100), encoded by BN162_RS11045 or BN162_RS07310 or BN162_RS10065 or BN162_RS04410 or BN162_RS01790 or BN162_RS03775.
- 14-methyl-3-oxo-pentadecanoyl-ACP + H+ + NADPH <=> 14-methyl-3-hydroxy-pentadecanoyl-ACP + NADP+ in the cytoplasm. 14-methyl-3-oxo-pentadecanoyl-ACPNADP+ oxidoreductase (EC 1.1.1.100), encoded by BN162_RS11045 or BN162_RS07310 or BN162_RS10065 or BN162_RS01790 or BN162_RS04410 or BN162_RS03775.
- 3-Oxohexadecanoyl-[acyl-carrier protein] + H+ + NADPH <=> R-3-hydroxypalmitoyl-[acyl-carrier protein] + NADP+ in the cytoplasm. 3-oxoacyl-[acyl-carrier-protein] reductase (n-C16:0) (EC 1.1.1.100), encoded by BN162_RS10065 or BN162_RS07310 or BN162_RS04410 or BN162_RS01790 or BN162_RS03775 or BN162_RS11045.
- 3-Oxooctadecanoyl-[acyl-carrier protein] + H+ + NADPH <=> (R)-3-Hydroxyoctadecanoyl-[acyl-carrier protein] + NADP+ in the cytoplasm. 3-oxoacyl-[acyl-carrier-protein] reductase (n-C18:0) (EC 1.1.1.100), encoded by BN162_RS01790 or BN162_RS10065 or BN162_RS07310 or BN162_RS04410 or BN162_RS03775 or BN162_RS11045.
- 4-methyl-3-oxo-pentanoyl-ACP + H+ + NADPH <=> 4-methyl-3-hydroxy-pentanoyl-ACP + NADP+ in the cytoplasm. 4-methyl-3-oxo-pentanoyl-ACPNADP+ oxidoreductase (EC 1.1.1.100), encoded by BN162_RS11045 or BN162_RS03775 or BN162_RS10065 or BN162_RS07310 or BN162_RS04410 or BN162_RS01790.
- 3-Oxohexanoyl-[acyl-carrier protein] + H+ + NADPH <=> (R)-3-Hydroxyhexanoyl-[acyl-carrier protein] + NADP+ in the cytoplasm. 3-oxoacyl-[acyl-carrier-protein] reductase (n-C6:0) (EC 1.1.1.100), encoded by BN162_RS10065 or BN162_RS07310 or BN162_RS01790 or BN162_RS04410 or BN162_RS03775 or BN162_RS11045.
- 6-methyl-3-oxo-heptanoyl-ACP + H+ + NADPH <=> 6-methyl-3-hydroxy-heptanoyl-ACP + NADP+ in the cytoplasm. 6-methyl-3-oxo-heptanoyl-ACPNADP+ oxidoreductase (EC 1.1.1.100), encoded by BN162_RS03775 or BN162_RS07310 or BN162_RS10065 or BN162_RS01790 or BN162_RS04410 or BN162_RS11045.
- 3-Oxooctanoyl-[acyl-carrier protein] + H+ + NADPH <=> (R)-3-Hydroxyoctanoyl-[acyl-carrier protein] + NADP+ in the cytoplasm. 3-oxoacyl-[acyl-carrier-protein] reductase (n-C8:0) (EC 1.1.1.100), encoded by BN162_RS11045 or BN162_RS04410 or BN162_RS10065 or BN162_RS07310 or BN162_RS01790 or BN162_RS03775.
- 8-methyl-3-oxo-nonanoyl-ACP + H+ + NADPH <=> 8-methyl-3-hydroxy-nonanoyl-ACP + NADP+ in the cytoplasm. 8-methyl-3-oxo-nonanoyl-ACPNADP+ oxidoreductase (EC 1.1.1.100), encoded by BN162_RS11045 or BN162_RS10065 or BN162_RS07310 or BN162_RS04410 or BN162_RS01790 or BN162_RS03775.
- ATP + CoA + tetradecanoate (n-C14:0) => AMP + Diphosphate + Tetradecanoyl-CoA (n-C14:0CoA) in the cytoplasm. Fatty-Acid- Coenzyme A Ligase (Tetradecanoate) (EC 6.2.1.3), encoded by BN162_RS04585 or BN162_RS10055 or BN162_RS04565.
- ATP + CoA + Hexadecanoate (n-C16:0) => AMP + Palmitoyl-CoA (n-C16:0CoA) + Diphosphate in the cytoplasm. C160 Fatty Acid Activation (EC 6.2.1.3), encoded by BN162_RS10055 or BN162_RS04565 or BN162_RS04585.
- ATP + CoA + Hexadecenoate (n-C16:1) <=> AMP + Hexadecenoyl-CoA (n-C16:1CoA) + Diphosphate in the cytoplasm. Fatty-Acid- Coenzyme A Ligase (Hexadecenoate), encoded by BN162_RS04585 or BN162_RS04565 or BN162_RS10055.
- ATP + CoA + octadecanoate (n-C18:0) => AMP + Diphosphate + Stearoyl-CoA (n-C18:0CoA) in the cytoplasm. C180 Fatty Acid Activation (EC 6.2.1.3), encoded by BN162_RS04565 or BN162_RS10055 or BN162_RS04585.
- ATP + CoA + octadecenoate (n-C18:1) => AMP + Octadecenoyl-CoA (n-C18:1CoA) + Diphosphate in the cytoplasm. C181 Fatty Acid Activation (EC 6.2.1.3), encoded by BN162_RS04585 or BN162_RS04565 or BN162_RS10055.
- ATP + CoA + Fatty acid (Anteiso-C15:0) <=> fa4coa,Anteiso-C15:0 CoA Anteisopentadecanoyl-CoA + AMP + Diphosphate in the cytoplasm. fatty-acid--CoA ligase (ANTEISO15) (EC 6.2.1.3), encoded by BN162_RS04585 or BN162_RS10055 or BN162_RS04565.
- ATP + CoA + Fatty acid (Anteiso-C17:0) <=> fa12coa,Anteiso-C17:0 CoA Anteisoheptadecanoyl-CoA + AMP + Diphosphate in the cytoplasm. fatty-acid--CoA ligase (ANTEISO17) (EC 6.2.1.3), encoded by BN162_RS10055 or BN162_RS04565 or BN162_RS04585.
- ATP + CoA + Fatty acid (Iso-C14:0) <=> AMP + fa1coa,Iso-C14:0 CoA Isotetradecanoyl-CoA + Diphosphate in the cytoplasm. fatty-acid--CoA ligase (ISO14) (EC 6.2.1.3), encoded by BN162_RS10055 or BN162_RS04565 or BN162_RS04585.
- ATP + CoA + Fatty acid (Iso-C15:0) <=> AMP + fa3coa,Iso-C15:0 CoA Isopentadecanoyl-CoA + Diphosphate in the cytoplasm. fatty-acid--CoA ligase (ISO15) (EC 6.2.1.3), encoded by BN162_RS04585 or BN162_RS10055 or BN162_RS04565.
- ATP + CoA + Fatty acid (iso-C16:0) <=> AMP + fa6coa,Iso-C16:0 CoA Isohexadecanoyl-CoA + Diphosphate in the cytoplasm. fatty-acid--CoA ligase (ISO16) (EC 6.2.1.3), encoded by BN162_RS04585 or BN162_RS04565 or BN162_RS10055.
- ATP + CoA + Fatty acid (Iso-C17:0) <=> AMP + fa11coa, Iso-C17:0 CoA Isoheptadecanoyl-CoA + Diphosphate in the cytoplasm. fatty-acid--CoA ligase (ISO17) (EC 6.2.1.3), encoded by BN162_RS04585 or BN162_RS04565 or BN162_RS10055.
- 10-methyl-3-hydroxy-dodecanoyl-ACP => 10-methyl-trans-dodec-2-enoyl-ACP + H2O in the cytoplasm. 10-methyl-3-hydroxy-dodecanoyl-ACP hydro-lyase (EC 4.2.1.59), no gene assigned.
- 10-methyl-trans-dodec-2-enoyl-ACP + H+ + NADPH => 10-methyl-dodecanoyl-ACP + NADP+ in the cytoplasm. 10mtddec2eACP[c][e]:nad[c]P+ oxidoreductase (A-specific) (EC 1.3.1.10), no gene assigned.
- 10-methyl-dodecanoyl-ACP + H+ + Malonyl-[acyl-carrier protein] => 12-methyl-3-oxo-tetra-decanoyl-ACP + acyl carrier protein + CO2 in the cytoplasm. 10-methyl-dodecanoyl-ACPmalonyl-[acyl-carrier-protein] C-acyltransferase (decarboxylating) (EC 2.3.1.41), no gene assigned.
- 12-methyl-3-oxo-tetra-decanoyl-ACP + H+ + NADPH <=> 12-methyl-3-hydroxy-tetra-decanoyl-ACP + NADP+ in the cytoplasm. 12-methyl-3-oxo-tetra-decanoyl-ACPNADP+ oxidoreductase (EC 1.1.1.100), encoded by BN162_RS11045 or BN162_RS10065 or BN162_RS07310 or BN162_RS04410 or BN162_RS01790 or BN162_RS03775.
- 12-methyl-3-hydroxy-tetra-decanoyl-ACP => 12-methyl-trans-tetra-dec-2-enoyl-ACP + H2O in the cytoplasm. 12-methyl-3-hydroxy-tetra-decanoyl-ACP hydro-lyase (EC 4.2.1.59), no gene assigned.
- 12-methyl-trans-tetra-dec-2-enoyl-ACP + H+ + NADH => 12-methyl-tetra-decanoyl-ACP + NAD+ in the cytoplasm. 12-methyl-trans-tetra-dec-2-enoyl-ACPNAD+ oxidoreductase (A-specific) (EC 1.3.1.9), no gene assigned.
- 12-methyl-tetra-decanoyl-ACP + H+ + Malonyl-[acyl-carrier protein] => 14-methyl-3-oxo-hexa-decanoyl-ACP + acyl carrier protein + CO2 in the cytoplasm. 12-methyl-tetra-decanoyl-ACPmalonyl-[acyl-carrier-protein] C-acyltransferase (decarboxylating) (EC 2.3.1.41), no gene assigned.
- 14-methyl-3-oxo-hexa-decanoyl-ACP + H+ + NADPH <=> 14-methyl-3-hydroxy-hexa-decanoyl-ACP + NADP+ in the cytoplasm. 14-methyl-3-oxo-hexa-decanoyl-ACPNADP+ oxidoreductase (EC 1.1.1.100), encoded by BN162_RS11045 or BN162_RS04410 or BN162_RS10065 or BN162_RS07310 or BN162_RS01790 or BN162_RS03775.
- 14-methyl-3-hydroxy-hexa-decanoyl-ACP => 14-methyl-trans-hexa-dec-2-enoyl-ACP + H2O in the cytoplasm. 14-methyl-3-hydroxy-hexa-decanoyl-ACP hydro-lyase (EC 4.2.1.59), no gene assigned.
- 14-methyl-trans-hexa-dec-2-enoyl-ACP + H+ + NADPH => 14-methyl-hexa-decanoyl-ACP + NADP+ in the cytoplasm. 14mtpalm2eACP[c][e]:nad[c]P+ oxidoreductase (A-specific) (EC 1.3.1.10), no gene assigned.
- 7 acyl carrier protein + 7 CO2 + 8 H2O + 16 NADP+ + Octadecanoyl-ACP (n-C18:0ACP) => Acetoacetyl-ACP + 23 H+ + 7 Malonyl-[acyl-carrier protein] + 16 NADPH in the cytoplasm. Fatty acid biosynthesis (n-C18:0), reversed, no gene assigned.
- Acetoacetyl-ACP + H+ + NADPH <=> (3R)-3-Hydroxyacyl-[acyl-carrier protein] + NADP+ in the cytoplasm. 3-oxoacyl-[acyl-carrier-protein] reductase (n-C4:0) (EC 1.1.1.100), encoded by BN162_RS01790 or BN162_RS10065 or BN162_RS07310 or BN162_RS04410 or BN162_RS03775 or BN162_RS11045.
- 11-methyl-dodecanoyl-ACP + H+ + Malonyl-[acyl-carrier protein] => 13-methyl-3-oxo-tetra-decanoyl-ACP + acyl carrier protein + CO2 in the cytoplasm. 11-methyl-dodecanoyl-ACPmalonyl-[acyl-carrier-protein] C-acyltransferase (decarboxylating) (EC 2.3.1.41), no gene assigned.
- 13-methyl-3-oxo-tetra-decanoyl-ACP + H+ + NADPH <=> 13-methyl-3-hydroxy-tetra-decanoyl-ACP + NADP+ in the cytoplasm. 13-methyl-3-oxo-tetra-decanoyl-ACPNADP+ oxidoreductase (EC 1.1.1.100), encoded by BN162_RS11045 or BN162_RS07310 or BN162_RS10065 or BN162_RS04410 or BN162_RS01790 or BN162_RS03775.
- 13-methyl-3-hydroxy-tetra-decanoyl-ACP => 13-methyl-trans-tetra-dec-2-enoyl-ACP + H2O in the cytoplasm. 13-methyl-3-hydroxy-tetra-decanoyl-ACP hydro-lyase (EC 4.2.1.59), no gene assigned.
- 13-methyl-trans-tetra-dec-2-enoyl-ACP + H+ + NADH => 13-methyl-tetra-decanoyl-ACP + NAD+ in the cytoplasm. 13-methyl-trans-tetra-dec-2-enoyl-ACPNAD+ oxidoreductase (A-specific) (EC 1.3.1.9), no gene assigned.
- 13-methyl-tetra-decanoyl-ACP + H+ + Malonyl-[acyl-carrier protein] => 15-methyl-3-oxo-hexa-decanoyl-ACP + acyl carrier protein + CO2 in the cytoplasm. 13-methyl-tetra-decanoyl-ACPmalonyl-[acyl-carrier-protein] C-acyltransferase (decarboxylating) (EC 2.3.1.41), no gene assigned.
- 15-methyl-3-oxo-hexa-decanoyl-ACP + H+ + NADPH <=> 15-methyl-3-hydroxy-hexa-decanoyl-ACP + NADP+ in the cytoplasm. 15-methyl-3-oxo-hexa-decanoyl-ACPNADP+ oxidoreductase (EC 1.1.1.100), encoded by BN162_RS11045 or BN162_RS07310 or BN162_RS10065 or BN162_RS04410 or BN162_RS01790 or BN162_RS03775.
- 15-methyl-3-hydroxy-hexa-decanoyl-ACP => 15-methyl-trans-hexa-dec-2-enoyl-ACP + H2O in the cytoplasm. 15-methyl-3-hydroxy-hexa-decanoyl-ACP hydro-lyase (EC 4.2.1.59), no gene assigned.
- 15-methyl-trans-hexa-dec-2-enoyl-ACP + H+ + NADPH => 15-methyl-hexa-decanoyl-ACP + NADP+ in the cytoplasm. 15mtpalm2eACP[c][e]:nad[c]P+ oxidoreductase (A-specific) (EC 1.3.1.10), no gene assigned.
- 3-methylbutanoyl-ACP,isovaleryl-ACP + H+ + Malonyl-[acyl-carrier protein] => 5-methyl-3-oxo-hexanoyl-ACP + acyl carrier protein + CO2 in the cytoplasm. 3-methylbutanoyl-ACPmalonyl-[acyl-carrier-protein] C-acyltransferase (decarboxylating) (EC 2.3.1.41), no gene assigned.
- 5-methyl-3-oxo-hexanoyl-ACP + H+ + NADPH <=> 5-methyl-3-hydroxy-hexanoyl-ACP + NADP+ in the cytoplasm. 5-methyl-3-oxo-hexanoyl-ACPNADP+ oxidoreductase (EC 1.1.1.100), encoded by BN162_RS11045 or BN162_RS03775 or BN162_RS10065 or BN162_RS01790 or BN162_RS07310 or BN162_RS04410.
- 5-methyl-3-hydroxy-hexanoyl-ACP => 5-methyl-trans-hex-2-enoyl-ACP + H2O in the cytoplasm. 5-methyl-3-hydroxy-hexanoyl-ACP hydro-lyase (EC 4.2.1.59), no gene assigned.
- 5-methyl-trans-hex-2-enoyl-ACP + H+ + NADPH => 5-methyl-hexanoyl-ACP + NADP+ in the cytoplasm. 5mthex2eACP[c][e]:nad[c]P+ oxidoreductase (A-specific) (EC 1.3.1.10), no gene assigned.
- 5-methyl-hexanoyl-ACP + H+ + Malonyl-[acyl-carrier protein] => 7-methyl-3-oxo-octanoyl-ACP + acyl carrier protein + CO2 in the cytoplasm. 5-methyl-hexanoyl-ACPmalonyl-[acyl-carrier-protein] C-acyltransferase (decarboxylating) (EC 2.3.1.41), no gene assigned.
- 7-methyl-3-oxo-octanoyl-ACP + H+ + NADPH <=> 7-methyl-3-hydroxy-octanoyl-ACP + NADP+ in the cytoplasm. 7-methyl-3-oxo-octanoyl-ACPNADP+ oxidoreductase (EC 1.1.1.100), encoded by BN162_RS10065 or BN162_RS04410 or BN162_RS07310 or BN162_RS01790 or BN162_RS03775 or BN162_RS11045.
- 7-methyl-3-hydroxy-octanoyl-ACP => 7-methyl-trans-oct-2-enoyl-ACP + H2O in the cytoplasm. 7-methyl-3-hydroxy-octanoyl-ACP hydro-lyase (EC 4.2.1.59), no gene assigned.
- 7-methyl-trans-oct-2-enoyl-ACP + H+ + NADPH => 7-methyl-octanoyl-ACP + NADP+ in the cytoplasm. 7mtoct2eACP[c][e]:nad[c]P+ oxidoreductase (A-specific) (EC 1.3.1.10), no gene assigned.
- 7-methyl-octanoyl-ACP + H+ + Malonyl-[acyl-carrier protein] => 9-methyl-3-oxo-decanoyl-ACP + acyl carrier protein + CO2 in the cytoplasm. 7-methyl-octanoyl-ACPmalonyl-[acyl-carrier-protein] C-acyltransferase (decarboxylating) (EC 2.3.1.41), no gene assigned.
- 9-methyl-3-oxo-decanoyl-ACP + H+ + NADPH <=> 9-methyl-3-hydroxy-decanoyl-ACP + NADP+ in the cytoplasm. 9-methyl-3-oxo-decanoyl-ACPNADP+ oxidoreductase (EC 1.1.1.100), encoded by BN162_RS10065 or BN162_RS07310 or BN162_RS01790 or BN162_RS04410 or BN162_RS03775 or BN162_RS11045.
- 9-methyl-3-hydroxy-decanoyl-ACP => 9-methyl-trans-dec-2-enoyl-ACP + H2O in the cytoplasm. 9-methyl-3-hydroxy-decanoyl-ACP hydro-lyase (EC 4.2.1.59), no gene assigned.
- 9-methyl-trans-dec-2-enoyl-ACP + H+ + NADH => 9-methyl-decanoyl-ACP + NAD+ in the cytoplasm. 9-methyl-trans-dec-2-enoyl-ACPNAD+ oxidoreductase (A-specific) (EC 1.3.1.9), no gene assigned.
- 9-methyl-decanoyl-ACP + H+ + Malonyl-[acyl-carrier protein] => 11-methyl-3-oxo-dodecanoyl-ACP + acyl carrier protein + CO2 in the cytoplasm. 9-methyl-decanoyl-ACPmalonyl-[acyl-carrier-protein] C-acyltransferase (decarboxylating) (EC 2.3.1.41), no gene assigned.
- 11-methyl-3-oxo-dodecanoyl-ACP + H+ + NADPH <=> 11-methyl-3-hydroxy-dodecanoyl-ACP + NADP+ in the cytoplasm. 11-methyl-3-oxo-dodecanoyl-ACPNADP+ oxidoreductase (EC 1.1.1.100), encoded by BN162_RS11045 or BN162_RS10065 or BN162_RS04410 or BN162_RS07310 or BN162_RS01790 or BN162_RS03775.
- 11-methyl-3-hydroxy-dodecanoyl-ACP => 11-methyl-trans-dodec-2-enoyl-ACP + H2O in the cytoplasm. 11-methyl-3-hydroxy-dodecanoyl-ACP hydro-lyase (EC 4.2.1.59), no gene assigned.
- 11-methyl-trans-dodec-2-enoyl-ACP + H+ + NADH => 11-methyl-dodecanoyl-ACP + NAD+ in the cytoplasm. 11-methyl-trans-dodec-2-enoyl-ACPNAD+ oxidoreductase (A-specific) (EC 1.3.1.9), no gene assigned.
- 2-methylbutanoyl-ACP,2-methylbutyryl-ACP + H+ + Malonyl-[acyl-carrier protein] => 4-methyl-3-oxo-hexanoyl-ACP + acyl carrier protein + CO2 in the cytoplasm. 4-methyl-3-oxo-hexanoyl-ACPmalonyl-[acyl-carrier-protein] C-acyltransferase (decarboxylating) (EC 2.3.1.41), no gene assigned.
- 4-methyl-3-oxo-hexanoyl-ACP + H+ + NADPH <=> 4-methyl-3-hydroxy-hexanoyl-ACP + NADP+ in the cytoplasm. 4-methyl-3-oxo-hexanoyl-ACPNADP+ oxidoreductase (EC 1.1.1.100), encoded by BN162_RS10065 or BN162_RS01790 or BN162_RS07310 or BN162_RS04410 or BN162_RS03775 or BN162_RS11045.
- 4-methyl-3-hydroxy-hexanoyl-ACP => 4-methyl-trans-hex-2-enoyl-ACP + H2O in the cytoplasm. 4-methyl-3-hydroxy-hexanoyl-ACP hydro-lyase (EC 4.2.1.59), no gene assigned.
- 4-methyl-trans-hex-2-enoyl-ACP + H+ + NADPH => 4-methyl-hexanoyl-ACP + NADP+ in the cytoplasm. 4mthex2eACP[c][e]:nad[c]P+ oxidoreductase (A-specific) (EC 1.3.1.10), no gene assigned.
- 4-methyl-hexanoyl-ACP + H+ + Malonyl-[acyl-carrier protein] => 6-methyl-3-oxo-octanoyl-ACP + acyl carrier protein + CO2 in the cytoplasm. 4-methyl-hexanoyl-ACPmalonyl-[acyl-carrier-protein] C-acyltransferase (decarboxylating) (EC 2.3.1.41), no gene assigned.
- 6-methyl-3-oxo-octanoyl-ACP + H+ + NADPH <=> 6-methyl-3-hydroxy-octanoyl-ACP + NADP+ in the cytoplasm. 6-methyl-3-oxo-octanoyl-ACPNADP+ oxidoreductase (EC 1.1.1.100), encoded by BN162_RS03775 or BN162_RS01790 or BN162_RS10065 or BN162_RS07310 or BN162_RS04410 or BN162_RS11045.
- 6-methyl-3-hydroxy-octanoyl-ACP => 6-methyl-trans-oct-2-enoyl-ACP + H2O in the cytoplasm. 6-methyl-3-hydroxy-octanoyl-ACP hydro-lyase (EC 4.2.1.59), no gene assigned.
- 6-methyl-trans-oct-2-enoyl-ACP + H+ + NADH => 6-methyl-octanoyl-ACP + NAD+ in the cytoplasm. 6-methyl-trans-oct-2-enoyl-ACPNAD+ oxidoreductase (A-specific) (EC 1.3.1.9), no gene assigned.
- 6-methyl-octanoyl-ACP + H+ + Malonyl-[acyl-carrier protein] => 8-methyl-3-oxo-decanoyl-ACP + acyl carrier protein + CO2 in the cytoplasm. 6-methyl-octanoyl-ACPmalonyl-[acyl-carrier-protein] C-acyltransferase (decarboxylating) (EC 2.3.1.41), no gene assigned.
- 8-methyl-3-oxo-decanoyl-ACP + H+ + NADPH <=> 8-methyl-3-hydroxy-decanoyl-ACP + NADP+ in the cytoplasm. 8-methyl-3-oxo-decanoyl-ACPNADP+ oxidoreductase (EC 1.1.1.100), encoded by BN162_RS03775 or BN162_RS10065 or BN162_RS07310 or BN162_RS04410 or BN162_RS01790 or BN162_RS11045.
- 8-methyl-3-hydroxy-decanoyl-ACP => 8-methyl-trans-dec-2-enoyl-ACP + H2O in the cytoplasm. 8-methyl-3-hydroxy-decanoyl-ACP hydro-lyase (EC 4.2.1.59), no gene assigned.
- 8-methyl-trans-dec-2-enoyl-ACP + H+ + NADH => 8-methyl-decanoyl-ACP + NAD+ in the cytoplasm. 8-methyl-trans-dec-2-enoyl-ACPNAD+ oxidoreductase (A-specific) (EC 1.3.1.9), no gene assigned.
- 8-methyl-decanoyl-ACP + H+ + Malonyl-[acyl-carrier protein] => 10-methyl-3-oxo-dodecanoyl-ACP + acyl carrier protein + CO2 in the cytoplasm. 8-methyl-decanoyl-ACPmalonyl-[acyl-carrier-protein] C-acyltransferase (decarboxylating) (EC 2.3.1.41), no gene assigned.
- 10-methyl-3-oxo-dodecanoyl-ACP + H+ + NADPH <=> 10-methyl-3-hydroxy-dodecanoyl-ACP + NADP+ in the cytoplasm. 10-methyl-3-oxo-dodecanoyl-ACPNADP+ oxidoreductase (EC 1.1.1.100), encoded by BN162_RS03775 or BN162_RS10065 or BN162_RS07310 or BN162_RS01790 or BN162_RS04410 or BN162_RS11045.